Organism: Providencia alcalifaciens DSM 30120. Proteins placed by automatic annotation (unreviewed entries).

Sub-pathway: chorismate from D-erythrose 4-phosphate and phosphoenolpyruvate
Step 1 of 7: 3-deoxy-7-phosphoheptulonate synthase (EC 2.5.1.54). Genes: PROVALCAL_03169 (B6XIH6), PROVALCAL_03276 (B6XIT1), PROVALCAL_04005 (B6XKU5)
  D-erythrose 4-phosphate + phosphoenolpyruvate + H2O = 7-phospho-2-dehydro-3-deoxy-D-arabino-heptonate + phosphate [RHEA:14717]
Step 2 of 7: 3-dehydroquinate synthase (EC 4.2.3.4). Genes: aroB (PROVALCAL_00452, B6XAV0)
  7-phospho-2-dehydro-3-deoxy-D-arabino-heptonate = 3-dehydroquinate + phosphate [RHEA:21968]
Step 3 of 7: 3-dehydroquinate dehydratase (EC 4.2.1.10). Genes: aroQ (PROVALCAL_02128, B6XFJ6)
  3-dehydroquinate = 3-dehydroshikimate + H2O [RHEA:21096]
Step 4 of 7: shikimate dehydrogenase (NADP(+)) (EC 1.1.1.25). Genes: aroE (PROVALCAL_00048, B6X9Q3)
  shikimate + NADP(+) = 3-dehydroshikimate + NADPH + H(+) [RHEA:17737]
Step 5 of 7: shikimate kinase (EC 2.7.1.71). Genes: aroK (PROVALCAL_00425, B6XAS6), aroK (PROVALCAL_00453, B6XAV1)
  shikimate + ATP = 3-phosphoshikimate + ADP + H(+) [RHEA:13121]
Step 6 of 7: 3-phosphoshikimate 1-carboxyvinyltransferase (EC 2.5.1.19). Genes: aroA (PROVALCAL_00838, B6XBX7)
  3-phosphoshikimate + phosphoenolpyruvate = 5-O-(1-carboxyvinyl)-3-phosphoshikimate + phosphate [RHEA:21256]
Step 7 of 7: chorismate synthase (EC 4.2.3.5). Genes: aroC (PROVALCAL_03315, B6XIW6)
  5-O-(1-carboxyvinyl)-3-phosphoshikimate = chorismate + phosphate [RHEA:21020]

Pathway: chorismate biosynthesis (metabolic intermediate biosynthesis) in Providencia alcalifaciens DSM 30120.
